Pathway: Notch signaling pathway - Trichinella spiralis
KEGG pathway tsp04330
Organism: Trichinella spiralis (Eukaryotes > Animals > other Ecdysozoa > Nematodes)
Derived from the reference map by orthology, which does not show that the pathway is active here.
Class: Environmental Information Processing > Signal transduction

Interactions and regulation (reference wiring, genes placed by orthology):
  Tsp_06052 [DLL] group (Tsp_06052 [DLL], Tsp_03732 [DLL], Tsp_07869 [DLL], Tsp_06086 [DLL], Tsp_06088a [DLL]) activates Tsp_06168 [NOTCH1].
  Tsp_06168 [NOTCH1] is linked to Tsp_02744 [RBPSUH] via Notch intracellular domain.
  Tsp_02744 [RBPSUH] induces expression of Tsp_06034 [HES1].
  Tsp_02744 [RBPSUH] binds Tsp_10826 [SNW1].
  Tsp_02601 [ADAM17] activates Tsp_06168 [NOTCH1].
  Tsp_04278 [NUMBL]/Tsp_04273 [NUMBL] inhibits Tsp_06168 [NOTCH1].
  Tsp_04226 [NCSTN] activates Tsp_06168 [NOTCH1].
  Tsp_00559 [EP300]/Tsp_05985 [PCAF] activates Tsp_02744 [RBPSUH].
  Tsp_08621 [DVL] inhibits Tsp_06168 [NOTCH1].
  Tsp_11412 [HDAC1_2] group (Tsp_11412 [HDAC1_2], Tsp_10252 [HDAC1_2], Tsp_11745 [HDAC1_2], Tsp_11147 [HDAC1_2], Tsp_08143 [HDAC1_2]) inhibits Tsp_02744 [RBPSUH].
  Tsp_06034 [HES1] inhibits Tsp_02744 [RBPSUH].
  The complex of Tsp_11412 [HDAC1_2] group + Tsp_10041 [GRO] inhibits Tsp_02744 [RBPSUH].
  The complex of Tsp_11412 [HDAC1_2] group + Tsp_01477 [CIR] inhibits Tsp_02744 [RBPSUH].

Genes:
  Tsp_06052: putative thrombospondin type 1 domain protein [K06051]
  Tsp_03732: hypothetical protein [K06051]
  Tsp_07869: putative calcium binding EGF domain protein [K06051]
  Tsp_06086: hypothetical protein [K06051]
  Tsp_06088a: hypothetical protein [K06051]
  Tsp_06168: putative calcium binding EGF domain protein [K02599]
  Tsp_02744: suppressor of hairless protein [K06053]
  Tsp_06034: putative helix-loop-helix DNA-binding domain protein [K06054]
  Tsp_08621: segment polarity protein [K02353]
  Tsp_04278: NUMB phenylalanine-rich region family protein [K06057]
  Tsp_04273: numb-related protein 1 [K06057]
  Tsp_02601: putative disintegrin [K06059; EC 3.4.24.86]
  Tsp_04226: nicastrin family protein [K06171]
  Tsp_00559: putative bromodomain protein [K04498; EC 2.3.1.48]
  Tsp_05985: putative bromodomain protein [K06062; EC 2.3.1.48]
  Tsp_10826: SNW domain-containing protein 1 [K06063]
  Tsp_10041: WD domain, G-beta repeat-containing domain protein [K04497]
  Tsp_01477: CBF1-interacting corepressor [K06066]
  Tsp_11412: histone deacetylase Rpd3 protein [K06067; EC 3.5.1.98]
  Tsp_10252: putative histone deacetylase family protein [K06067; EC 3.5.1.98]
  Tsp_11745: histone deacetylase 1 [K06067; EC 3.5.1.98]
  Tsp_11147: histone deacetylase 1 [K06067; EC 3.5.1.98]
  Tsp_08143: histone deacetylase 2 [K06067; EC 3.5.1.98]
